RNA biosynthesis > RNA polymerase II-dependent transcription > transcription co-activation > MEDIATOR complex > other components > component MED34
Beta vulgaris, MapMan bin assignment (PLAZA 5.0)

Identifier: 15.3.4.4.5.3
Parent bin: RNA biosynthesis > RNA polymerase II-dependent transcription > transcription co-activation > MEDIATOR complex > other components

Genes assigned to this bin (1):
- EL10Ac5g11897
